Organism: Erigeron canadensis
Source: MapMan bin assignment (PLAZA 5.0)

Genes assigned to this bin (6):
ECA240G0786, ECA240G3920, ECA240G1802, ECA240G3760, ECA232G3536, ECA240G3796

MapMan bin: Photosynthesis > photophosphorylation > photosystem II > repair and reassembly cycle > stabilizing factor (ELIP)
Identifier: 1.1.1.4.3
Parent bin: Photosynthesis > photophosphorylation > photosystem II > repair and reassembly cycle
